A KEGG organism pathway
Organism: Devosia salina (Prokaryotes > Bacteria > Alphaproteobacteria > Devosia)
Projected from a reference pathway through KEGG orthologs, so not all of it need apply to this organism.

Reaction sequence 1 (genes listed for only part of it):
1. Tetrahydrofolate <=> 5,10-Methylenetetrahydrofolate. 5,10-Methylenetetrahydrofolate + Glycine + H2O <=> Tetrahydrofolate + L-Serine (R00945, EC 2.1.2.1). Catalysed by glycine hydroxymethyltransferase: K1X15_06175.
2. 5,10-Methylenetetrahydrofolate <=> 5,10-Methenyltetrahydrofolate. 5,10-Methylenetetrahydrofolate + NADP+ <=> 5,10-Methenyltetrahydrofolate + NADPH (R01220, EC 1.5.1.5). Catalysed by methylenetetrahydrofolate dehydrogenase (NADP+) / methenyltetrahydrofolate cyclohydrolase: folD (K1X15_08260).
3. 5,10-Methenyltetrahydrofolate <=> 10-Formyltetrahydrofolate. 5,10-Methenyltetrahydrofolate + H2O <=> 10-Formyltetrahydrofolate + H+ (R01655, EC 3.5.4.9). Catalysed by methylenetetrahydrofolate dehydrogenase (NADP+) / methenyltetrahydrofolate cyclohydrolase: folD.
4. 10-Formyltetrahydrofolate <=> Tetrahydrofolate. Reaction R00943. No gene is listed for this step.

Further reactions:
- 5-Methyltetrahydrofolate <=> Tetrahydrofolate. 5-Methyltetrahydrofolate + L-Homocysteine <=> Tetrahydrofolate + L-Methionine (R00946, EC 2.1.1.13). Catalysed by 5-methyltetrahydrofolate--homocysteine methyltransferase: metH (K1X15_08280).
- Tetrahydrofolate <=> 5,10-Methylenetetrahydrofolate. [Protein]-S8-aminomethyldihydrolipoyllysine + Tetrahydrofolate <=> Dihydrolipoylprotein + 5,10-Methylenetetrahydrofolate + Ammonia (R04125, EC 2.1.2.10). Catalysed by glycine cleavage system T protein (aminomethyltransferase): gcvT (K1X15_03060).
- 5,10-Methylenetetrahydrofolate <=> Dihydrofolate. dUMP + 5,10-Methylenetetrahydrofolate <=> Dihydrofolate + dTMP (R02101, EC 2.1.1.45). Catalysed by thymidylate synthase: K1X15_12070.
- Dihydrofolate <=> Tetrahydrofolate. Tetrahydrofolate + NAD+ <=> Dihydrofolate + NADH + H+ (R00936, EC 1.5.1.3). Catalysed by dihydrofolate reductase: K1X15_12030.
- Dihydrofolate <=> Tetrahydrofolate. Tetrahydrofolate + NADP+ <=> Dihydrofolate + NADPH + H+ (R00939, EC 1.5.1.3). Catalysed by dihydrofolate reductase: K1X15_12030.
- 5,10-Methylenetetrahydrofolate => 5-Methyltetrahydrofolate. 5-Methyltetrahydrofolate + NAD+ <=> 5,10-Methylenetetrahydrofolate + NADH + H+ (R07168, EC 1.5.1.54). Catalysed by methylenetetrahydrofolate reductase (NADH): metF (K1X15_12320).
- 5,10-Methenyltetrahydrofolate => Folinic acid. Folinic acid <=> 5,10-Methenyltetrahydrofolate + H2O (R02300, EC 2.1.2.10). Catalysed by glycine cleavage system T protein (aminomethyltransferase): gcvT.
- Folinic acid => 5,10-Methenyltetrahydrofolate. ATP + Folinic acid + H+ <=> ADP + Orthophosphate + 5,10-Methenyltetrahydrofolate (R02301, EC 6.3.3.2). Catalysed by 5-formyltetrahydrofolate cyclo-ligase: K1X15_16085.
- 5,10-Methenyltetrahydrofolate => Tetrahydrofolate. 5'-Phosphoribosylglycinamide + 5,10-Methenyltetrahydrofolate + H2O <=> 5'-Phosphoribosyl-N-formylglycinamide + Tetrahydrofolate (R04326, EC 2.1.2.2). Catalysed by phosphoribosylglycinamide formyltransferase 1: purN (K1X15_08490).
- 10-Formyltetrahydrofolate => Tetrahydrofolate. 10-Formyltetrahydrofolate + H2O <=> Formate + Tetrahydrofolate (R00944, EC 3.5.1.10). Catalysed by formyltetrahydrofolate deformylase: purU (K1X15_18365).
- 10-Formyltetrahydrofolate => Tetrahydrofolate. L-Methionyl-tRNA + 10-Formyltetrahydrofolate <=> Tetrahydrofolate + N-Formylmethionyl-tRNA (R03940, EC 2.1.2.9). Catalysed by methionyl-tRNA formyltransferase: fmt (K1X15_02120).
- 10-Formyltetrahydrofolate <=> Tetrahydrofolate. 10-Formyltetrahydrofolate + 5'-Phosphoribosylglycinamide <=> Tetrahydrofolate + 5'-Phosphoribosyl-N-formylglycinamide (R04325, EC 2.1.2.2). Catalysed by phosphoribosylglycinamide formyltransferase 1: purN.
- 10-Formyltetrahydrofolate <=> Tetrahydrofolate. 10-Formyltetrahydrofolate + 1-(5'-Phosphoribosyl)-5-amino-4-imidazolecarboxamide <=> Tetrahydrofolate + 1-(5'-Phosphoribosyl)-5-formamido-4-imidazolecarboxamide (R04560, EC 2.1.2.3). Catalysed by phosphoribosylaminoimidazolecarboxamide formyltransferase / IMP cyclohydrolase: purH (K1X15_19935).
- Folate => Tetrahydrofolate. Tetrahydrofolate + 2 NAD+ <=> Folate + 2 NADH + 2 H+ (R00937, EC 1.5.1.3). Catalysed by dihydrofolate reductase: K1X15_12030.
- Folate => Tetrahydrofolate. Tetrahydrofolate + 2 NADP+ <=> Folate + 2 NADPH + 2 H+ (R00940, EC 1.5.1.3). Catalysed by dihydrofolate reductase: K1X15_12030.
- Folate <=> Dihydrofolate. Dihydrofolate + NAD+ <=> Folate + NADH + H+ (R02235, EC 1.5.1.3). Catalysed by dihydrofolate reductase: K1X15_12030.
- Folate <=> Dihydrofolate. Dihydrofolate + NADP+ <=> Folate + NADPH + H+ (R02236, EC 1.5.1.3). Catalysed by dihydrofolate reductase: K1X15_12030.

The pathway described above: One carbon pool by folate - Devosia salina
KEGG pathway dsal00670
Class: Metabolism > Metabolism of cofactors and vitamins

Modules complete in this genome:
- Tetrahydrofolate biosynthesis, GTP => THF (M00126)
- Glycine cleavage system (M00621)
